Pathway: Fructose and mannose metabolism - Pediococcus damnosus
KEGG pathway pdm00051
Organism: Pediococcus damnosus (Prokaryotes > Bacteria > Bacilli > Pediococcus)
The steps and any description are KEGG's general ones. This genome's genes are matched to them by orthology.
Only part of this genome's gene assignments is listed here.
Class: Metabolism > Carbohydrate metabolism

## Reactions
* D-Fructose => D-Fructose 6-phosphate. ATP + D-Fructose <=> ADP + D-Fructose 6-phosphate (R00760, EC 2.7.1.4). Catalysed by fructokinase: ADU72_1341, ADU72_2044.
* D-Fructose 1-phosphate => D-Fructose 1,6-bisphosphate. ATP + D-Fructose 1-phosphate <=> ADP + D-Fructose 1,6-bisphosphate (R13203, EC 2.7.1.56). Catalysed by 1-phosphofructokinase: ADU72_0297.
* D-Mannose => D-Mannose 6-phosphate. Protein N(pi)-phospho-L-histidine + D-Mannose <=> Protein histidine + D-Mannose 6-phosphate (R02630, EC 2.7.1.191). Catalysed by mannose PTS system EIIC component: ADU72_2040; mannose PTS system EIID component: ADU72_0575, ADU72_2041.
* D-Sorbitol => Sorbitol 6-phosphate. Protein N(pi)-phospho-L-histidine + D-Sorbitol <=> Protein histidine + Sorbitol 6-phosphate (R05820, EC 2.7.1.198). Catalysed by glucitol/sorbitol PTS system EIIA component: ADU72_0330.
